A KEGG organism pathway
Organism: Opisthorchis viverrini (Southeast Asian liver fluke) (Eukaryotes > Animals > other Protostomes > Flatworms)
The steps and any description are KEGG's general ones. This genome's genes are matched to them by orthology.
Only part of this genome's gene assignments is listed here.

[Genes]
T265_08108: hypothetical protein [K02583]
T265_10040: hypothetical protein [K06491]
T265_09470: hypothetical protein [K12385]

Name of this pathway: Virion - Ebolavirus, Lyssavirus and Morbillivirus - Opisthorchis viverrini (Southeast Asian liver fluke)
KEGG pathway ovi03265
Class: Genetic Information Processing > Information processing in viruses
